Organism: Nothoprocta ornata. Proteins placed by automatic annotation (unreviewed entries).

Member: tRNA 4-demethylwyosine synthase (AdoMet-dependent) (EC 4.1.3.44). Genes: Tyw1 (NOTORN_R11538, A0A7K7BBP6)
  N(1)-methylguanosine(37) in tRNA(Phe) + pyruvate + S-adenosyl-L-methionine = 4-demethylwyosine(37) in tRNA(Phe) + 5'-deoxyadenosine + L-methionine + CO2 + H2O [RHEA:36347]
Member: tRNA(Phe) 7-[(3-amino-3-carboxypropyl)-4-demethylwyosine(37)-N(4)]-methyltransferase (EC 2.1.1.282). Genes: Tyw3 (NOTORN_R05776, A0A7K7BCR2)
  4-demethyl-7-[(3S)-3-amino-3-carboxypropyl]wyosine(37) in tRNA(Phe) + S-adenosyl-L-methionine = 7-[(3S)-3-amino-3-carboxypropyl]wyosine(37) in tRNA(Phe) + S-adenosyl-L-homocysteine + H(+) [RHEA:36635]
Member: tRNA(Phe) [7-(3-amino-3-carboxypropyl)wyosine(37)-O]-methyltransferase (EC 2.1.1.290); tRNA(Phe) {7-[3-amino-3-(methoxycarbonyl)propyl]wyosine(37)-N}-methoxycarbonyltransferase (EC 2.3.1.231). Genes: Lcmt2 (NOTORN_R07423, A0A7K7BIK7)
  7-[(3S)-3-amino-3-carboxypropyl]wyosine(37) in tRNA(Phe) + S-adenosyl-L-methionine = 7-[(3S)-(3-amino-3-methoxycarbonyl)propyl]wyosine(37) in tRNA(Phe) + S-adenosyl-L-homocysteine [RHEA:36903]
  7-[(3S)-(3-amino-3-methoxycarbonyl)propyl]wyosine(37) in tRNA(Phe) + S-adenosyl-L-methionine + CO2 = wybutosine(37) in tRNA(Phe) + S-adenosyl-L-homocysteine + 2 H(+) [RHEA:37119]

Pathway: wybutosine-tRNA(Phe) biosynthesis (trna modification) in Nothoprocta ornata.
